IMP biosynthesis via de novo pathway in Burkholderia latens

Class: Purine metabolism. Proteins placed by automatic annotation (unreviewed entries).

Sub-pathway: IMP from 5-formamido-1-(5-phospho-D-ribosyl)imidazole-4-carboxamide
Step 1 of 1: IMP cyclohydrolase (EC 3.5.4.10); phosphoribosylaminoimidazolecarboxamide formyltransferase (EC 2.1.2.3). Genes: purH (F7R21_24280, A0A6H9TGD9)
  IMP + H2O = 5-formamido-1-(5-phospho-D-ribosyl)imidazole-4-carboxamide [RHEA:18445]
  (6R)-10-formyltetrahydrofolate + 5-amino-1-(5-phospho-beta-D-ribosyl)imidazole-4-carboxamide = 5-formamido-1-(5-phospho-D-ribosyl)imidazole-4-carboxamide + (6S)-5,6,7,8-tetrahydrofolate [RHEA:22192]

Sub-pathway: N(1)-(5-phospho-D-ribosyl)glycinamide from 5-phospho-alpha-D-ribose 1-diphosphate
Step 1 of 2: amidophosphoribosyltransferase (EC 2.4.2.14). Genes: purF (F7R21_00760, A0A6H9SVS6)
  5-phospho-beta-D-ribosylamine + L-glutamate + diphosphate = 5-phospho-alpha-D-ribose 1-diphosphate + L-glutamine + H2O [RHEA:14905]
Step 2 of 2: phosphoribosylamine--glycine ligase (EC 6.3.4.13). Genes: purD (F7R21_13340, A0A6H9SS97)
  5-phospho-beta-D-ribosylamine + glycine + ATP = N(1)-(5-phospho-beta-D-ribosyl)glycinamide + ADP + phosphate + H(+) [RHEA:17453]

Sub-pathway: N(2)-formyl-N(1)-(5-phospho-D-ribosyl)glycinamide from N(1)-(5-phospho-D-ribosyl)glycinamide (10-formyl THF route)
Step 1 of 1: phosphoribosylglycinamide formyltransferase 1 (EC 2.1.2.2). Genes: purN (F7R21_18120, A0A6H9SRZ3)
  N(1)-(5-phospho-beta-D-ribosyl)glycinamide + (6R)-10-formyltetrahydrofolate = N(2)-formyl-N(1)-(5-phospho-beta-D-ribosyl)glycinamide + (6S)-5,6,7,8-tetrahydrofolate + H(+) [RHEA:15053]

Sub-pathway: N(2)-formyl-N(1)-(5-phospho-D-ribosyl)glycinamide from N(1)-(5-phospho-D-ribosyl)glycinamide (formate route)
Step 1 of 1: phosphoribosylglycinamide formyltransferase 2 (EC 6.3.1.21). Genes: purT (F7R21_13465, A0A6H9SZU5)
  N(1)-(5-phospho-beta-D-ribosyl)glycinamide + formate + ATP = N(2)-formyl-N(1)-(5-phospho-beta-D-ribosyl)glycinamide + ADP + phosphate + H(+) [RHEA:24829]

Sub-pathway: 5-amino-1-(5-phospho-D-ribosyl)imidazole from N(2)-formyl-N(1)-(5-phospho-D-ribosyl)glycinamide
Step 1 of 2: phosphoribosylformylglycinamidine synthase (EC 6.3.5.3). Genes: purL (F7R21_24200, A0A6H9T5U8)
  N(2)-formyl-N(1)-(5-phospho-beta-D-ribosyl)glycinamide + L-glutamine + ATP + H2O = 2-formamido-N(1)-(5-O-phospho-beta-D-ribosyl)acetamidine + L-glutamate + ADP + phosphate + H(+) [RHEA:17129]
Step 2 of 2: phosphoribosylformylglycinamidine cyclo-ligase (EC 6.3.3.1). Genes: purM (F7R21_11895, A0A6H9T0N2)
  2-formamido-N(1)-(5-O-phospho-beta-D-ribosyl)acetamidine + ATP = 5-amino-1-(5-phospho-beta-D-ribosyl)imidazole + ADP + phosphate + H(+) [RHEA:23032]

Sub-pathway: 5-amino-1-(5-phospho-D-ribosyl)imidazole-4-carboxylate from 5-amino-1-(5-phospho-D-ribosyl)imidazole (N5-CAIR route)
Step 1 of 2: 5-(carboxyamino)imidazole ribonucleotide synthase (EC 6.3.4.18). Genes: purK (F7R21_30015, A0A6H9SRZ7)
  5-amino-1-(5-phospho-beta-D-ribosyl)imidazole + hydrogencarbonate + ATP = 5-carboxyamino-1-(5-phospho-D-ribosyl)imidazole + ADP + phosphate + 2 H(+) [RHEA:19317]
Step 2 of 2: 5-(carboxyamino)imidazole ribonucleotide mutase (EC 5.4.99.18). Genes: purE (F7R21_30020, A0A6H9SKI9)
  5-carboxyamino-1-(5-phospho-D-ribosyl)imidazole + H(+) = 5-amino-1-(5-phospho-D-ribosyl)imidazole-4-carboxylate [RHEA:13193]

Sub-pathway: 5-amino-1-(5-phospho-D-ribosyl)imidazole-4-carboxamide from 5-amino-1-(5-phospho-D-ribosyl)imidazole-4-carboxylate
Step 1 of 2: phosphoribosylaminoimidazolesuccinocarboxamide synthase (EC 6.3.2.6). Genes: purC (F7R21_30025, A0A6H9SJ01)
  5-amino-1-(5-phospho-D-ribosyl)imidazole-4-carboxylate + L-aspartate + ATP = (2S)-2-[5-amino-1-(5-phospho-beta-D-ribosyl)imidazole-4-carboxamido]succinate + ADP + phosphate + 2 H(+) [RHEA:22628]
Step 2 of 2: adenylosuccinate lyase (EC 4.3.2.2). Genes: purB (F7R21_28605, A0A6H9SRY0)
  (2S)-2-[5-amino-1-(5-phospho-beta-D-ribosyl)imidazole-4-carboxamido]succinate = 5-amino-1-(5-phospho-beta-D-ribosyl)imidazole-4-carboxamide + fumarate [RHEA:23920]
  N(6)-(1,2-dicarboxyethyl)-AMP = fumarate + AMP [RHEA:16853]

Sub-pathway: formate from 10-formyl-5,6,7,8-tetrahydrofolate
Step 1 of 1: formyltetrahydrofolate deformylase (EC 3.5.1.10). Genes: purU (F7R21_21780, A0A6H9SPN5), purU (F7R21_03100, A0A6H9THF8)
  (6R)-10-formyltetrahydrofolate + H2O = (6S)-5,6,7,8-tetrahydrofolate + formate + H(+) [RHEA:19833]
